One subsystem of EMBL GEMs Marinilactibacillus piezotolerans Marseille P2378, a genome-scale metabolic model of Marinilactibacillus piezotolerans Marseille P2378: 4 reactions and 4 genes.
The model file names no subsystems; reactions are grouped by the subsystem or pathway that their identifiers have in BiGG, VMH, KEGG or MetaCyc, so a group may be only a fragment of its pathway.

reaction | equation | compartment | EC | gene rule | PMID
DCMP deaminase | DCMP + H+ + H2O <=> DUMP + Ammonium | cytosol | 3.5.4.12 | WP_080146249.1 | -
Pyrimidine-nucleoside phosphorylase (cytosine) | Cytosine + Alpha-D-Ribose 1-phosphate => Cytidine + Phosphate | cytosol | 2.4.2.2 | WP_080145595.1 | -
ITP:cytidine 5'-phosphotransferase | Cytidine + ITP => CMP + H+ + IDP | cytosol | 2.7.1.48 | WP_080146228.1 or WP_080147420.1 | -
Uridine kinase (ITP:Uridine) | ITP + Uridine => H+ + IDP + UMP | cytosol | 2.7.1.48 | WP_080146228.1 or WP_080147420.1 | -

Subsystem: Pyrimidine metabolism